Organism: Dickeya fangzhongdai. Proteins placed by automatic annotation (unreviewed entries).

Member: enoyl-[acyl-carrier-protein] reductase (NADH) (EC 1.3.1.9). Genes: CVE23_13125 (A0A2K8QMW3)
  a 2,3-saturated acyl-[ACP] + NAD(+) = a (2E)-enoyl-[ACP] + NADH + H(+) [RHEA:10240]
Member: enoyl-[acyl-carrier-protein] reductase (NADH) (EC 1.3.1.9); trans-2-enoyl-CoA reductase (NAD(+)) (EC 1.3.1.44). Genes: fabV (CVE23_16190, A0A2K8QQR0)
  a 2,3-saturated acyl-[ACP] + NAD(+) = a (2E)-enoyl-[ACP] + NADH + H(+) [RHEA:10240]
  a 2,3-saturated acyl-CoA + NAD(+) = a (2E)-enoyl-CoA + NADH + H(+) [RHEA:18177]
Member: beta-ketoacyl-[acyl-carrier-protein] synthase III (EC 2.3.1.180). Genes: fabH (CVE23_13875, A0A2K8QN83)
  malonyl-[ACP] + acetyl-CoA + H(+) = 3-oxobutanoyl-[ACP] + CO2 + CoA [RHEA:12080]
Member: 3-hydroxyacyl-[acyl-carrier-protein] dehydratase (EC 4.2.1.59); trans-2-decenoyl-[acyl-carrier-protein] isomerase (EC 5.3.3.14). Genes: fabA (CVE23_14005, A0A2K8QPP8)
  a (3R)-hydroxyacyl-[ACP] = a (2E)-enoyl-[ACP] + H2O [RHEA:13097]
  (3R)-hydroxydecanoyl-[ACP] = (2E)-decenoyl-[ACP] + H2O [RHEA:41860]
  (2E)-decenoyl-[ACP] = (3Z)-decenoyl-[ACP] [RHEA:23568]
Member: 3-oxoacyl-[acyl-carrier-protein] reductase (EC 1.1.1.100). Genes: CVE23_13865 (A0A2K8QN93)
  a (3R)-hydroxyacyl-[ACP] + NADP(+) = a 3-oxoacyl-[ACP] + NADPH + H(+) [RHEA:17397]
Member: beta-ketoacyl-[acyl-carrier-protein] synthase I (EC 2.3.1.41). Genes: CVE23_14915 (A0A2K8QPZ4)
  a fatty acyl-[ACP] + malonyl-[ACP] + H(+) = a 3-oxoacyl-[ACP] + holo-[ACP] + CO2 [RHEA:22836]
  (3Z)-decenoyl-[ACP] + malonyl-[ACP] + H(+) = 3-oxo-(5Z)-dodecenoyl-[ACP] + holo-[ACP] + CO2 [RHEA:54940]
Member: beta-ketoacyl-[acyl-carrier-protein] synthase I (EC 2.3.1.41); beta-ketoacyl-[acyl-carrier-protein] synthase II (EC 2.3.1.179). Genes: fabF (CVE23_13855, A0A2K8QN68)
  a fatty acyl-[ACP] + malonyl-[ACP] + H(+) = a 3-oxoacyl-[ACP] + holo-[ACP] + CO2 [RHEA:22836]
  (9Z)-hexadecenoyl-[ACP] + malonyl-[ACP] + H(+) = 3-oxo-(11Z)-octadecenoyl-[ACP] + holo-[ACP] + CO2 [RHEA:55040]
Member: [acyl-carrier-protein] S-malonyltransferase (EC 2.3.1.39). Genes: mdcH (CVE23_08825, A0A2K8QM08), fabD (CVE23_13870, A0A2K8QNK1)
  holo-[ACP] + malonyl-CoA = malonyl-[ACP] + CoA [RHEA:41792]
Other members. Genes: CVE23_01445 (A0A2K8QH36), CVE23_07695 (A0A2K8QK57), CVE23_07735 (A0A2K8QKD5), CVE23_07700 (A0A2K8QLC0), CVE23_13400 (A0A2K8QMZ3), CVE23_09345 (A0A2K8QN46), acpP (CVE23_13860, A0A2K8QQG1)

Pathway: fatty acid biosynthesis (lipid metabolism) in Dickeya fangzhongdai.
